Acarbose and validamycin biosynthesis - Pectobacterium aquaticum
KEGG pathway paqu00525
Organism: Pectobacterium aquaticum (Prokaryotes > Bacteria > Enterobacteria > Pectobacterium)
Genes are placed on KEGG's reference pathway by orthology. The organism may not use every step.
Class: Metabolism > Biosynthesis of other secondary metabolites

Reactions:
- D-Glucose 1-phosphate => dTDP-glucose. dTTP + D-Glucose 1-phosphate <=> Diphosphate + dTDP-glucose (R02328, EC 2.7.7.24). Catalysed by glucose-1-phosphate thymidylyltransferase: rfbA (DMB82_0013760).
- dTDP-glucose => dTDP-4-oxo-6-deoxy-D-glucose. dTDP-glucose <=> dTDP-4-oxo-6-deoxy-D-glucose + H2O (R06513, EC 4.2.1.46). Catalysed by dTDP-glucose 4,6-dehydratase: rffG (DMB82_0019230).
